16bestgem Saccharina latissima FEMALE: NAD/NADP-NADH/NADPH cytosolic interconversion (yeast)
Organism: Saccharina latissima
4 reactions and 15 genes.

- D-glucopyranose 6-phosphate + NADP+ => 6-phospho D-glucono-1,5-lactone + NADPH + H+ in the cytosol. D-Glucose-6-phosphate:NADP+ 1-oxoreductase, encoded by (S_latissima_F_contig295_9095_1) or (S_latissima_F_contig1273_2063_1) or (S_latissima_F_contig120_1585_1) or (S_latissima_F_contig666_14415_1).
- D-threo-isocitrate + NADP+ <=> 2-oxoglutarate + CO2 + NADPH in the cytosol. IDH (ambiguous), encoded by S_latissima_F_contig23_7114_1.
- NAD+ + ATP => H+ + NADP+ + ADP in the cytosol. ATP:NAD+ 2'-phosphotransferase, encoded by (S_latissima_F_contig1178_1403_1) or (S_latissima_F_contig274_8543_1) or (S_latissima_F_contig850_16389_1) or (S_latissima_F_contig713_14990_1) or (S_latissima_F_contig337_10054_1 and S_latissima_F_contig337_10053_1) or (S_latissima_F_contig783_15719_1) or (S_latissima_F_contig198_5837_1) or (S_latissima_F_contig256_8033_1) or (S_latissima_F_contig40_11115_1).
- NADH + ATP => H+ + NADPH + ADP in the cytosol. NADH kinase, encoded by (S_latissima_F_contig1178_1403_1) or (S_latissima_F_contig713_14990_1).